Organism: Halalkalicoccus jeotgali B3, genome GCF_000196895.1 (Euryarchaeota); 18 of 33 orthologous groups of one pathway present.

- RplA, Ribosomal protein L1 (COG0081): HACJB3_RS08245 (WP_008417475.1, 212 aa)
- RplB, Ribosomal protein L2 (COG0090): HACJB3_RS04865 (WP_008414515.1, 240 aa)
- RplC, Ribosomal protein L3 (COG0087): HACJB3_RS04850 (WP_008414510.1, 337 aa)
- RplD, Ribosomal protein L4 (COG0088): HACJB3_RS04855 (WP_008414512.1, 250 aa)
- RplE, Ribosomal protein L5 (COG0094): HACJB3_RS04915 (WP_013199403.1, 183 aa)
- RplF, Ribosomal protein L6P/L9E (COG0097): HACJB3_RS04930 (WP_008414538.1, 194 aa)
- RplJ, Ribosomal protein L10 (COG0244): HACJB3_RS08250 (WP_008417473.1, 348 aa)
- RplK, Ribosomal protein L11 (COG0080): HACJB3_RS08230 (WP_008417481.1, 162 aa)
- RplM, Ribosomal protein L13 (COG0102): HACJB3_RS08420 (WP_008417425.1, 145 aa)
- RplN, Ribosomal protein L14 (COG0093): HACJB3_RS04900 (WP_008414522.1, 132 aa)
- RplO, Ribosomal protein L15 (COG0200): HACJB3_RS04960 (WP_008414547.1, 173 aa)
- RplP, Ribosomal protein L16/L10AE (COG0197): HACJB3_RS14095 (WP_008416371.1, 176 aa)
- RplR, Ribosomal protein L18 (COG0256): HACJB3_RS04945 (WP_008414542.1, 183 aa)
- RplV, Ribosomal protein L22 (COG0091): HACJB3_RS04875 (WP_008414517.1, 155 aa)
- RplW, Ribosomal protein L23 (COG0089): HACJB3_RS04860 (WP_008414513.1, 82 aa)
- RplX, Ribosomal protein L24 (COG0198): HACJB3_RS04905 (WP_008414523.1, 118 aa)
- RpmC, Ribosomal protein L29 (COG0255): HACJB3_RS04885 (WP_008414519.1, 73 aa)
- RpmD, Ribosomal protein L30/L7E (COG1841): HACJB3_RS04955 (WP_008414546.1, 154 aa)
Not found in this genome: RplI (COG0359), RplL (COG0222), RplQ (COG0203), RplS (COG0335), RplT (COG0292), RplU (COG0261), RplY (COG1825), RpmA (COG0211), RpmB (COG0227), RpmE (COG0254), RpmF (COG0333), RpmG (COG0267), RpmH (COG0230), RpmI (COG0291), RpmJ (COG0257)

Pathway or system: Ribosome 50S subunit.
